Glutathione metabolism - Bifidobacterium pullorum subsp. gallinarum
KEGG pathway bgx00480
Organism: Bifidobacterium pullorum subsp. gallinarum (Prokaryotes > Bacteria > Actinomycetota > Bifidobacterium)
The steps and any description are KEGG's general ones. This genome's genes are matched to them by orthology.
Class: Metabolism > Metabolism of other amino acids

Reactions
* Cys-Gly => Glycine + L-Cysteine. Cys-Gly + H2O <=> L-Cysteine + Glycine (R00899, EC 3.4.11.2). Catalysed by aminopeptidase N: pepN (ESN35_02360).
* R-S-Cysteinylglycine => S-Substituted L-cysteine + Glycine. R-S-Cysteinylglycine + H2O <=> S-Substituted L-cysteine + Glycine (R04951, EC 3.4.11.2). Catalysed by aminopeptidase N: pepN.
* NADP+ => NADPH. Isocitrate + NADP+ <=> 2-Oxoglutarate + CO2 + NADPH + H+ (R00267, EC 1.1.1.42). Catalysed by isocitrate dehydrogenase: ESN35_05805.
